One subsystem of EMBL GEMs Thermorudis peleae KI4, a genome-scale metabolic model of Thermorudis peleae KI4: 10 reactions and 7 genes.
The model file names no subsystems; reactions are grouped by the subsystem or pathway that their identifiers have in BiGG, VMH, KEGG or MetaCyc, so a group may be only a fragment of its pathway.

1. Aldehyde dehydrogenase  propanal  NAD
   H2O + NAD+ + Propanal => 2 H+ + NADH + Propionate (n-C3:0)  (cytosol)
   Genes: WP_038040437.1

2. Aldehyde dehydrogenase  aminoacetaldehyde  NAD
   H2O + NAD+ + Aminoacetaldehyde => Glycine + H+ + NADH  (cytosol)
   Genes: WP_038040437.1

3. Aldehyde dehydrogenase  hexanal  NAD, EC 1.2.1.3, 1.2.1.36, 1.2.1.48
   H2O + NAD+ + Hexanal => 2 H+ + Hexanoate (n-C6:0) + NADH  (cytosol)
   Genes: WP_038040437.1

4. FORAMD, EC 3.5.1.49
   H2O + Formamide => Formate + Ammonium  (cytosol)
   Genes: WP_051914560.1

5. Glucarate dehydratase, EC 4.2.1.40
   D-Glucarate => H2O + 5 Dehydro 4 deoxy D glucarate  (cytosol)
   Genes: WP_038037708.1

6. 5 dehydro 4 deoxyglucarate aldolase, EC 4.1.2.20
   5 Dehydro 4 deoxy D glucarate => Pyruvate + 2 Hydroxy 3 oxopropanoate  (cytosol)

7. 2 hydroxy 3 oxopropionate reductase  NAD, EC 1.1.1, 1.1.1.60
   (R)-Glycerate + NAD+ <=> H+ + NADH + 2 Hydroxy 3 oxopropanoate  (cytosol)
   Genes: WP_038037744.1

8. Maltodextrin glucosidase  dextrin
   2 H2O + Dextrin => 2 D-Glucose  (cytosol)
   Genes: WP_038038693.1

9. B phosphoglucomutase, EC 5.4.2.6
   Beta D glucose 6 phosphate <=> Beta D Glucose 1 phosphate  (cytosol)
   Genes: WP_051914691.1

10. Tartrate decarboxylase, EC 4.1.1.73
   H+ + L-tartrate => CO2 + (R)-Glycerate  (cytosol)
   Genes: WP_038038193.1

Genes: WP_038040437.1, WP_051914560.1, WP_038037708.1, WP_038037744.1, WP_038038693.1, WP_051914691.1, WP_038038193.1

Subsystem: Carbohydrates and related molecules